Organism: Mohoua ochrocephala. Proteins placed by automatic annotation (unreviewed entries).

Other members. Genes: Plpp1 (MOHOCH_R09808, A0A7K7X3R7), Plpp5 (MOHOCH_R01587, A0A7K7X661), Plpp4 (MOHOCH_R01028, A0A7K7X8K3)

Pathway: phospholipid metabolism (lipid metabolism) in Mohoua ochrocephala.
